EMBL GEMs Glutamicibacter arilaitensis Re117: TCA cycle
Organism: Glutamicibacter arilaitensis Re117
3 reactions and 3 genes.
The model file names no subsystems; reactions are grouped by the subsystem or pathway that their identifiers have in BiGG, VMH, KEGG or MetaCyc, so a group may be only a fragment of its pathway.

1. Pyruvate carboxylase, EC 6.4.1.1
   ATP + Bicarbonate + Pyruvate => ADP + H+ + Oxaloacetate + Phosphate  (cytosol)
   Genes: AARI_RS06600 or dut

2. Pyruvate dehydrogenase (dihydrolipoamide dehydrogenase) reversible, EC 1.8.1.4
   NAD+ + Dihydrolipoamide => H+ + NADH + Lipoamide  (cytosol)
   Genes: lpdA

3. Oxoglutarate dehydrogenase (lipoamide), EC 1.2.4.2
   2-Oxoglutarate + H+ + Lipoamide <=> CO2 + S Succinyldihydrolipoamide  (cytosol)